MapMan bin: Amino acid metabolism > pyruvate group amino acid biosynthesis > alanine > alanine aminotransferase
Species: Beta vulgaris subsp. vulgaris
Database: MapMan bin assignment (MapMan store resource 534)
Identifier: 4.3.1.1
Parent bin: Amino acid metabolism > pyruvate group amino acid biosynthesis > alanine

Genes assigned to this bin (1):
- bv7_169130_kwer
